Organism: Sphingobium cupriresistens LL01. Proteins placed by automatic annotation (unreviewed entries).

Sub-pathway: succinyl-CoA from propanoyl-CoA
Step 1 of 3: propionyl-CoA carboxylase (EC 6.4.1.3). Genes: V473_08590 (A0A0J7Y2N0)
  propanoyl-CoA + hydrogencarbonate + ATP = (S)-methylmalonyl-CoA + ADP + phosphate + H(+) [RHEA:23720]

Pathway: propanoyl-CoA degradation (metabolic intermediate metabolism) in Sphingobium cupriresistens LL01.
